One subsystem of EMBL GEMs Salinivirga cyanobacteriivorans L21 Spi D4, a genome-scale metabolic model of Salinivirga cyanobacteriivorans L21 Spi D4: 5 reactions and 3 genes.
The model file names no subsystems; reactions are grouped by the subsystem or pathway that their identifiers have in BiGG, VMH, KEGG or MetaCyc, so a group may be only a fragment of its pathway.

- Acetyl-CoA + Decanoyl CoA ⇌ 3-Oxododecanoyl-CoA + CoA in the cytosol. Acetyl CoA C acyltransferase  decanoyl CoA (EC 2.3.1.16), no gene assigned.
- Acetyl-CoA + Dodecanoyl CoA n C120CoA ⇌ 3-Oxotetradecanoyl-CoA + CoA in the cytosol. Acetyl CoA C acyltransferase  dodecanoyl CoA, no gene assigned.
- O2 + 2 2-Methylbutanoyl-CoA → 2 H2O + 2 Trans-2-Methylbut-2-enoyl-CoA in the cytosol. Acyl CoA dehydrogenase  2 methylbutnoyl CoA (EC 1.3.99.2), encoded by WP_057954836.1.
- NAD+ + Decanoyl CoA ⇌ Trans-Dec-2-enoyl-CoA + H+ + NADH in the cytosol. Acyl CoA dehydrogenase  decanoyl CoA (EC 1.1.1, 1.3.99.3), encoded by WP_057953625.1 or WP_057953868.1.
- NAD+ + Dodecanoyl CoA n C120CoA ⇌ H+ + NADH + Trans Dodec 2 enoyl CoA in the cytosol. Acyl CoA dehydrogenase  dodecanoyl CoA, encoded by WP_057953625.1 or WP_057953868.1.

Genes: WP_057954836.1, WP_057953625.1, WP_057953868.1

Subsystem: Lipids